Organism: Bowdeniella nasicola. Proteins placed by automatic annotation (unreviewed entries).

Sub-pathway: L-leucine from 3-methyl-2-oxobutanoate
Step 1 of 4: 2-isopropylmalate synthase (EC 2.3.3.13). Genes: leuA (SAMN02910418_00277, A0A1H3W3Y1), leuA (BSZ39_05990, A0A1Q5Q2I7)
  3-methyl-2-oxobutanoate + acetyl-CoA + H2O = (2S)-2-isopropylmalate + CoA + H(+) [RHEA:21524]
Step 2 of 4: 3-isopropylmalate dehydratase (EC 4.2.1.33). Genes: leuD (SAMN02910418_01855, A0A1H4C382), leuC (SAMN02910418_01856, A0A1H4C3B2), leuC (BSZ39_02875, A0A1Q5Q4A9), leuD (BSZ39_02880, A0A1Q5Q4B5)
  (2R,3S)-3-isopropylmalate = (2S)-2-isopropylmalate [RHEA:32287]
Step 3 of 4: 3-isopropylmalate dehydrogenase (EC 1.1.1.85). Genes: leuB (BSZ39_04430, A0A1Q5Q3E0)
  (2R,3S)-3-isopropylmalate + NAD(+) = 4-methyl-2-oxopentanoate + CO2 + NADH [RHEA:32271]
Step 4 of 4: branched-chain-amino-acid transaminase (EC 2.6.1.42). Genes: SAMN02910418_02321 (A0A1H4DS37)
  L-leucine + 2-oxoglutarate = 4-methyl-2-oxopentanoate + L-glutamate [RHEA:18321]
  L-valine + 2-oxoglutarate = 3-methyl-2-oxobutanoate + L-glutamate [RHEA:24813]
  L-isoleucine + 2-oxoglutarate = (S)-3-methyl-2-oxopentanoate + L-glutamate [RHEA:24801]
Step 4 of 4: branched-chain-amino-acid transaminase (EC 2.6.1.42). Genes: BSZ39_04445 (A0A1Q5Q3L8)
  L-isoleucine + 2-oxoglutarate = (S)-3-methyl-2-oxopentanoate + L-glutamate [RHEA:24801]
  L-valine + 2-oxoglutarate = 3-methyl-2-oxobutanoate + L-glutamate [RHEA:24813]
  L-leucine + 2-oxoglutarate = 4-methyl-2-oxopentanoate + L-glutamate [RHEA:18321]

Pathway: L-leucine biosynthesis (amino-acid biosynthesis) in Bowdeniella nasicola.
